Organism: Onishia taeanensis. Proteins placed by automatic annotation (unreviewed entries).

Sub-pathway: malonyl-CoA from acetyl-CoA
Step 1 of 1: biotin carboxylase (EC 6.3.4.14). Genes: SAMN05216571_11223 (A0A1G7TXE0)
  N(6)-biotinyl-L-lysyl-[protein] + hydrogencarbonate + ATP = N(6)-carboxybiotinyl-L-lysyl-[protein] + ADP + phosphate + H(+) [RHEA:13501]
Step 1 of 1: acetyl-CoA carboxytransferase (EC 2.1.3.15). Genes: accA (SAMN05216571_10261, A0A1G7P111), accD (SAMN05216571_1167, A0A1G7UQ51)
  N(6)-carboxybiotinyl-L-lysyl-[protein] + acetyl-CoA = N(6)-biotinyl-L-lysyl-[protein] + malonyl-CoA [RHEA:54728]

Pathway: malonyl-CoA biosynthesis (lipid metabolism) in Onishia taeanensis.
